beta-Lactam resistance - Gimesia alba
KEGG pathway gaz01501
Organism: Gimesia alba (Prokaryotes > Bacteria > Planctomycetota > Gimesia)
Derived from the reference map by orthology, which does not show that the pathway is active here.
Only part of this genome's gene assignments is listed here.
Class: Human Diseases > Drug resistance: antimicrobial

The beta-lactam antibiotics are the most widely used group of antibiotics, which exert their effect by interfering with the structural crosslinking of peptidoglycans in bacterial cell walls. Over the past decades, a rapid increase in the number of beta-lactam-resistant clinical isolates is observed. Bacterial resistance to beta-lactam antibiotics can be achieved by any of the following strategies: producing inactivating enzymes called beta-lactamases, altering the beta-lactam targets of penicillin-binding proteins (PBPs), reducing transport of beta-lactams into the periplasmic space via changes in porins, and using the mechanisms for exclusion of beta-lactams by way of efflux pumps. Resistance may result from intrinsic properties of organisms, through gene mutations, and through plasmid- and transposon-specified genes.

## Interactions and regulation (reference wiring, genes placed by orthology)
* Key: -> activation, -| inhibition, => induced expression, =| repressed expression, --- binding, -+- dissociation, ..> indirect effect, -/- lost interaction, ... state change.
* beta-Lactam antibiotics -| pbpA; ftsI; the complex of bepE + mdtE/mdtA_1/cusB_1 + Pan241w_60510 [tolC]
* beta-Lactam antibiotics -> mecR1_1/blaR1_7
* mecR1_1/blaR1_7 -| blaI_1 group (blaI_1, mecI_1, blaI_3, blaI_4, blaI_5, blaI_6, blaI_7, blaI_9, mecI_2, blaI_10, mecI_3, blaI_11, blaI_12, blaI_13, blaI_14, blaI_15, blaI_16, blaI_17, Pan241w_37450 [blaI], Pan241w_37970 [blaI])

## Genes
* blaI_1 (Pan241w_00670): BlaI family transcriptional regulator, penicillinase repressor [K02171]
* mecI_1 (Pan241w_00830): BlaI family transcriptional regulator, penicillinase repressor [K02171]
* blaI_3 (Pan241w_17650): BlaI family transcriptional regulator, penicillinase repressor [K02171]
* blaI_4 (Pan241w_19810): BlaI family transcriptional regulator, penicillinase repressor [K02171]
* blaI_5 (Pan241w_24530): BlaI family transcriptional regulator, penicillinase repressor [K02171]
* blaI_6 (Pan241w_30830): BlaI family transcriptional regulator, penicillinase repressor [K02171]
* blaI_7 (Pan241w_31700): BlaI family transcriptional regulator, penicillinase repressor [K02171]
* Pan241w_37450: BlaI family transcriptional regulator, penicillinase repressor [K02171]
* blaI_9 (Pan241w_37540): BlaI family transcriptional regulator, penicillinase repressor [K02171]
* mecI_2 (Pan241w_37720): BlaI family transcriptional regulator, penicillinase repressor [K02171]
* blaI_10 (Pan241w_37870): BlaI family transcriptional regulator, penicillinase repressor [K02171]
* mecI_3 (Pan241w_37930): BlaI family transcriptional regulator, penicillinase repressor [K02171]
* Pan241w_37970: BlaI family transcriptional regulator, penicillinase repressor [K02171]
* blaI_11 (Pan241w_38300): BlaI family transcriptional regulator, penicillinase repressor [K02171]
* blaI_12 (Pan241w_38400): BlaI family transcriptional regulator, penicillinase repressor [K02171]
* blaI_13 (Pan241w_39500): BlaI family transcriptional regulator, penicillinase repressor [K02171]
* blaI_14 (Pan241w_51900): BlaI family transcriptional regulator, penicillinase repressor [K02171]
* blaI_15 (Pan241w_53480): BlaI family transcriptional regulator, penicillinase repressor [K02171]
* blaI_16 (Pan241w_53580): BlaI family transcriptional regulator, penicillinase repressor [K02171]
* blaI_17 (Pan241w_55330): BlaI family transcriptional regulator, penicillinase repressor [K02171]
* mecR1_1 (Pan241w_12140): bla regulator protein blaR1 [K02172]
* blaR1_7 (Pan241w_37210): bla regulator protein blaR1 [K02172]
* mdtE (Pan241w_19890): membrane fusion protein, multidrug efflux system [K03585]
* mdtA_1 (Pan241w_21220): membrane fusion protein, multidrug efflux system [K03585]
* cusB_1 (Pan241w_36290): membrane fusion protein, multidrug efflux system [K03585]
* ftsI (Pan241w_21590): cell division protein FtsI (penicillin-binding protein 3) [K03587; EC 3.4.16.4]
* pbpA (Pan241w_05970): penicillin-binding protein 2 [K05515; EC 3.4.16.4]
* Pan241w_60510: Outer membrane efflux protein [K12340]
* bepE (Pan241w_31880): Efflux pump membrane transporter BepE [K18138]
